L-kynurenine degradation in Neolewinella aquimaris

Class: Amino-acid degradation. Proteins placed by automatic annotation (unreviewed entries).

Sub-pathway: L-alanine and anthranilate from L-kynurenine
Step 1 of 1: kynureninase (EC 3.7.1.3). Genes: kynU (GGR28_002778, A0A840EDV8)
  3-hydroxy-L-kynurenine + H2O = 3-hydroxyanthranilate + L-alanine + H(+) [RHEA:25143]
  L-kynurenine + H2O = anthranilate + L-alanine + H(+) [RHEA:16813]
